# Cyanoamino acid metabolism - Luteipulveratus mongoliensis
KEGG pathway lmoi00460
Organism: Luteipulveratus mongoliensis (Prokaryotes > Bacteria > Actinomycetota > Luteipulveratus)
Projected from a reference pathway through KEGG orthologs, so not all of it need apply to this organism.
Class: Metabolism > Metabolism of other amino acids

## Reactions
  L-Asparagine => L-Aspartate. L-Asparagine + H2O <=> L-Aspartate + Ammonia (R00485, EC 3.5.1.1). Catalysed by L-asparaginase: VV02_03865.
  3-Cyano-L-alanine => gamma-Glutamyl-beta-cyanoalanine. 3-Cyano-L-alanine + L-Glutamate <=> gamma-Glutamyl-beta-cyanoalanine + H2O (R03970, EC 2.3.2.2). Catalysed by gamma-glutamyltranspeptidase / glutathione hydrolase: VV02_07415, VV02_19425.
  3-Aminopropiononitrile => gamma-Glutamyl-beta-aminopropiononitrile. 3-Aminopropiononitrile + L-Glutamate <=> gamma-Glutamyl-beta-aminopropiononitrile + H2O (R03971, EC 2.3.2.2). Catalysed by gamma-glutamyltranspeptidase / glutathione hydrolase: VV02_07415, VV02_19425.
  Dhurrin => (S)-4-Hydroxymandelonitrile. Dhurrin + H2O <=> (S)-4-Hydroxymandelonitrile + beta-D-Glucose (R10035, EC 3.2.1.21). Catalysed by beta-glucosidase: VV02_00310; beta-glucosidase: VV02_05725, VV02_05735, VV02_19170.
  Glycine <=> L-Serine. 5,10-Methylenetetrahydrofolate + Glycine + H2O <=> Tetrahydrofolate + L-Serine (R00945, EC 2.1.2.1). Catalysed by glycine hydroxymethyltransferase: VV02_19515.
  Prunasin => Mandelonitrile. Prunasin + H2O <=> Mandelonitrile + D-Glucose (R02558, EC 3.2.1.21). Catalysed by beta-glucosidase: VV02_00310; beta-glucosidase: VV02_05725, VV02_05735, VV02_19170.
  Amygdalin => Prunasin. Prunasin + D-Glucose <=> Amygdalin + H2O (R02985, EC 3.2.1.21). Catalysed by beta-glucosidase: VV02_00310; beta-glucosidase: VV02_05725, VV02_05735, VV02_19170.
  Lotaustralin => (2R)-2-Hydroxy-2-methylbutanenitrile. Lotaustralin + H2O <=> (2R)-2-Hydroxy-2-methylbutanenitrile + beta-D-Glucose (R10039, EC 3.2.1.21). Catalysed by beta-glucosidase: VV02_00310; beta-glucosidase: VV02_05725, VV02_05735, VV02_19170.
  Linamarin => Acetone cyanohydrin. Linamarin + H2O <=> Acetone cyanohydrin + beta-D-Glucose (R10040, EC 3.2.1.21). Catalysed by beta-glucosidase: VV02_00310; beta-glucosidase: VV02_05725, VV02_05735, VV02_19170.
